GRMZM2G124540 targets
Zea mays, PlantRegMap

Family: G2-like
Method: promoter scan with the factor's binding motif, no further support

Genes with the motif in their promoter (397):
AC217499.3_FG001, GRMZM2G077279, GRMZM2G102674, GRMZM2G154165, GRMZM2G115182, GRMZM2G023715, GRMZM2G145756, GRMZM2G022213, GRMZM2G322385, GRMZM2G122941, GRMZM2G023207, GRMZM2G106980, GRMZM2G170499, AC212103.3_FG002, GRMZM2G082580, GRMZM2G106903, GRMZM2G455687, GRMZM2G318794, MIR2118g, GRMZM2G152317, GRMZM2G058943, GRMZM2G180979, AC191704.3_FG007, GRMZM2G064475, GRMZM5G828387,
GRMZM2G141219, GRMZM2G096877, GRMZM2G136769, AC206610.4_FG005, GRMZM5G851009, GRMZM2G105065, GRMZM2G168984, GRMZM2G406026, GRMZM2G060987, AC194912.3_FG003, GRMZM2G039538, GRMZM5G857681, GRMZM2G479546, GRMZM2G382711, AC217910.3_FG004, GRMZM2G004092, GRMZM5G832582, GRMZM2G110473, GRMZM2G112991, GRMZM2G514362, GRMZM2G370715, GRMZM2G089017, GRMZM2G178571, GRMZM2G165694, GRMZM2G133943,
GRMZM2G394607, GRMZM2G063048, GRMZM2G092001, mbd106, GRMZM5G812253, GRMZM2G117858, GRMZM2G080594, GRMZM2G040145, GRMZM2G404647, GRMZM5G876450, GRMZM2G056501, GRMZM2G107328, AC188036.3_FG003, GRMZM2G401062, GRMZM2G427882, GRMZM2G448466, GRMZM2G703292, GRMZM2G119583, GRMZM2G079913, GRMZM2G019621, GRMZM2G132995, GRMZM2G145718, GRMZM2G152390, GRMZM5G849915, GRMZM2G090152,
GRMZM5G880102, GRMZM2G018046, GRMZM2G033014, GRMZM2G145258, GRMZM2G081151, GRMZM2G146108, GRMZM2G389089, GRMZM2G163189, GRMZM2G002871, GRMZM2G397836, GRMZM2G341918, GRMZM2G434597, GRMZM2G011213, GRMZM2G004475, GRMZM2G429035, GRMZM2G042552, GRMZM2G049429, GRMZM2G041258, GRMZM2G450807, GRMZM5G865550, GRMZM2G044472, GRMZM2G148133, GRMZM2G702811, GRMZM2G052093, GRMZM5G855705,
GRMZM2G092465, GRMZM2G014069, GRMZM2G483273, AC225147.4_FG003, GRMZM2G439866, GRMZM5G866271, MIR169i, GRMZM2G012413, GRMZM2G033799, GRMZM2G155253, GRMZM2G068566, GRMZM2G555108, GRMZM2G383594, GRMZM2G128665, GRMZM6G785877, GRMZM2G104938, GRMZM2G045135, GRMZM2G040660, GRMZM2G106588, GRMZM2G364643, GRMZM2G062761, GRMZM2G082330, GRMZM2G170061, GRMZM2G416142, GRMZM2G400167,
GRMZM2G377889, GRMZM2G070287, GRMZM2G174449, GRMZM2G067176, GRMZM2G312375, GRMZM2G312661, GRMZM2G111903, GRMZM2G083655, GRMZM2G157329, GRMZM2G022107, AC231755.1_FG010, GRMZM2G016668, AC195174.2_FG007, GRMZM2G005205, GRMZM2G100518, GRMZM5G897825, GRMZM2G072621, GRMZM2G106631, GRMZM2G159134, GRMZM5G871154, GRMZM2G071113, GRMZM2G701263, AC207732.3_FG010, GRMZM2G166245, GRMZM2G460422,
GRMZM2G701809, GRMZM2G380284, GRMZM2G060991, GRMZM2G435796, GRMZM5G883126, GRMZM2G111309, GRMZM2G145721, GRMZM5G877259, AC211401.4_FG003, GRMZM2G048403, GRMZM2G002874, GRMZM2G005869, AC214648.3_FG003, GRMZM2G433968, GRMZM2G122712, GRMZM5G871143, GRMZM2G042036, GRMZM2G115921, GRMZM2G345725, GRMZM2G114337, GRMZM2G021406, GRMZM2G306079, GRMZM2G463577, GRMZM2G036300, GRMZM2G470535,
AC203260.3_FG003, GRMZM2G032376, GRMZM2G417684, GRMZM2G326226, GRMZM2G161750, GRMZM2G081016, GRMZM2G130425, GRMZM2G022120, AC233910.1_FG001, GRMZM2G138396, GRMZM2G059517, GRMZM2G347721, GRMZM2G314663, GRMZM2G173960, GRMZM2G161852, GRMZM2G039906, GRMZM5G815870, GRMZM2G147245, GRMZM2G015219, GRMZM2G046111, GRMZM2G024192, GRMZM2G496821, GRMZM2G130699, GRMZM2G165270, GRMZM2G416471,
GRMZM5G894110, GRMZM2G083812, GRMZM2G111975, GRMZM2G417287, GRMZM2G417866, GRMZM2G099002, GRMZM2G068277, GRMZM2G033027, GRMZM2G106026, GRMZM2G153426, AC190496.1_FG002, GRMZM2G104538, GRMZM2G395458, GRMZM2G703231, GRMZM2G141975, GRMZM5G816772, GRMZM5G810231, GRMZM2G129357, GRMZM2G504906, AC217121.3_FG007, GRMZM2G171139, GRMZM5G856583, GRMZM2G315850, GRMZM2G010372, GRMZM2G142241,
GRMZM2G378442, GRMZM2G325001, GRMZM2G031733, GRMZM2G125206, GRMZM2G003953, GRMZM2G459003, GRMZM2G075690, GRMZM5G837151, GRMZM2G167295, GRMZM2G051339, GRMZM2G315401, GRMZM2G173649, GRMZM2G159724, GRMZM2G104877, GRMZM2G014233, GRMZM2G126656, GRMZM2G144547, GRMZM5G869411, MIR169n, GRMZM2G128590, GRMZM2G141136, GRMZM2G166230, GRMZM2G023232, GRMZM2G527028, GRMZM2G302279,
GRMZM2G451254, GRMZM2G092497, GRMZM6G381253, GRMZM2G062554, GRMZM5G848205, GRMZM2G055279, GRMZM2G139675, GRMZM2G051458, GRMZM2G136023, GRMZM2G703937, GRMZM2G163671, GRMZM5G865576, GRMZM2G161761, GRMZM2G130358, GRMZM2G119749, GRMZM2G113633, GRMZM2G041223, GRMZM2G011590, GRMZM2G179696, GRMZM2G013187, GRMZM2G179658, GRMZM2G130580, GRMZM2G081803, AC204717.3_FG005, GRMZM2G057243,
GRMZM2G150014, GRMZM2G370850, GRMZM2G525605, GRMZM2G159119, GRMZM2G481373, GRMZM2G006083, AC220976.4_FG004, GRMZM2G113800, GRMZM2G013884, GRMZM5G888228, GRMZM2G058591, GRMZM2G455945, GRMZM2G036502, GRMZM2G068688, GRMZM2G021129, GRMZM2G075562, GRMZM5G864490, GRMZM2G057779, GRMZM2G143142, GRMZM2G084586, GRMZM2G105712, GRMZM2G088361, GRMZM2G177828, AC149818.2_FG004, GRMZM2G324544,
GRMZM2G348509, GRMZM2G155329, GRMZM2G089029, GRMZM2G124638, GRMZM2G452178, GRMZM2G073521, GRMZM2G377090, GRMZM5G820575, GRMZM5G805350, GRMZM2G011620, AC211479.3_FG007, GRMZM2G417905, GRMZM2G038882, GRMZM2G004641, GRMZM2G099427, GRMZM2G049322, GRMZM2G071630, GRMZM2G436703, GRMZM2G028736, GRMZM2G005835, GRMZM2G162672, GRMZM2G008356, GRMZM2G127162, GRMZM2G081603, GRMZM5G846405,
GRMZM2G113401, GRMZM5G893446, GRMZM2G328060, GRMZM5G822170, GRMZM2G574887, GRMZM2G165815, GRMZM2G099577, GRMZM2G085939, GRMZM2G380650, AC193754.3_FG008, GRMZM2G108338, GRMZM2G107761, GRMZM2G337068, GRMZM2G071253, MIR171n, GRMZM2G078424, AC212287.4_FG002, GRMZM2G378605, GRMZM2G549512, GRMZM2G347836, GRMZM2G409753, GRMZM2G104353, GRMZM2G016370, GRMZM2G402753, GRMZM5G835516,
GRMZM2G087146, GRMZM2G471348, GRMZM5G892308, MIR167a, GRMZM5G852704, GRMZM2G093789, GRMZM2G178803, GRMZM2G103595, GRMZM2G558353, GRMZM2G453251, GRMZM5G874394, GRMZM2G163406, GRMZM2G311233, GRMZM2G058292, GRMZM2G305280, GRMZM2G301738, GRMZM2G009400, AC203401.3_FG003, GRMZM2G074648, GRMZM5G858983, GRMZM2G052328, GRMZM2G468799, GRMZM2G473111, GRMZM6G685663, GRMZM2G040672,
GRMZM2G440452, GRMZM2G107026, GRMZM2G463267, GRMZM2G097030, GRMZM2G420334, GRMZM2G068506, GRMZM2G133566, GRMZM5G805105, GRMZM2G061078, GRMZM2G063909, GRMZM2G143258, GRMZM5G857320, GRMZM2G151407, GRMZM2G089282, GRMZM5G893263, GRMZM2G090675, GRMZM5G825192, GRMZM2G154725, AC186619.3_FG001, GRMZM2G115834, GRMZM2G053434, AC210154.3_FG003
